MapMan bin: External stimuli response > temperature > heat response
Species: Zostera marina
Database: MapMan bin assignment (PLAZA 5.0)
Identifier: 26.4.2
Parent bin: External stimuli response > temperature
Child terms with annotated genes: External stimuli response > temperature > heat response > monogalactosyldiacylglycerol lipase (HIL1) (1); External stimuli response > temperature > heat response > organellar chaperone (Clp-p/Clp-m) (1)

External stimuli response > temperature > heat response > monogalactosyldiacylglycerol lipase (HIL1) (1):
- Zosma01g38160

External stimuli response > temperature > heat response > organellar chaperone (Clp-p/Clp-m) (1):
Zosma06g23440
